# Carbohydrate metabolism > starch metabolism > biosynthesis > starch synthase activities > starch synthase (SSII)

Organism: Cucumis sativus L.
Source: MapMan bin assignment (PLAZA 5.0)

Genes assigned to this bin (1):
- CsaV3_3G041330

Identifier: 3.2.2.4.2
Parent bin: Carbohydrate metabolism > starch metabolism > biosynthesis > starch synthase activities
